A KEGG organism pathway
Organism: Streptomyces gardneri (Prokaryotes > Bacteria > Actinomycetota > Streptomyces)
The steps and any description are KEGG's general ones. This genome's genes are matched to them by orthology.

[Reactions]
* Malonyl-CoA => 3,5,7,9,11,13,15-Heptaoxo-hexadecanoyl-[acp]. 8 Malonyl-CoA + Acyl-carrier protein <=> 3,5,7,9,11,13,15-Heptaoxo-hexadecanoyl-[acp] + 8 CO2 + 8 CoA (R09258, EC 2.3.1.-). Catalysed by minimal PKS ketosynthase (KS/KS alpha): H4W23_11750; minimal PKS chain-length factor (CLF/KS beta): H4W23_11745; minimal PKS acyl carrier protein: H4W23_11630, H4W23_11715.
* 3,5,7,9,11,13,15-Heptaoxo-hexadecanoyl-[acp] <=> 7,9,12-Octaketide intermediate 1 (R09259). Catalysed by minimal PKS ketosynthase (KS/KS alpha): H4W23_11750; minimal PKS chain-length factor (CLF/KS beta): H4W23_11745; minimal PKS acyl carrier protein: H4W23_11630, H4W23_11715.
* 7,9,12-Octaketide intermediate 1 => 7,9,12-Octaketide intermediate 2. 7,9,12-Octaketide intermediate 1 + NADPH + H+ <=> 7,9,12-Octaketide intermediate 2 + NADP+ (R09262, EC 1.1.1.-). Catalysed by ketoreductase: fabG (H4W23_11735).
* 7,9,12-Octaketide intermediate 2 => 7,9,12-Octaketide intermediate 3. 7,9,12-Octaketide intermediate 2 <=> 7,9,12-Octaketide intermediate 3 + 2 H2O (R09265, EC 4.2.1.-). Catalysed by aromatase: H4W23_11730.
* Malonamoyl-[acyl-carrier protein] + Malonyl-CoA => 18-Carbamoyl-3,5,7,9,11,13,15,17-octaoxooctadecanoyl-[acp]. Malonamoyl-[acyl-carrier protein] + 8 Malonyl-CoA <=> 18-Carbamoyl-3,5,7,9,11,13,15,17-octaoxooctadecanoyl-[acp] + 8 CO2 + 8 CoA (R11516, EC 2.3.1.260). Catalysed by minimal PKS ketosynthase (KS/KS alpha): H4W23_11750; minimal PKS chain-length factor (CLF/KS beta): H4W23_11745; minimal PKS acyl carrier protein: H4W23_11630, H4W23_11715.
* 18-Carbamoyl-3,5,7,9,11,13,15,17-octaoxooctadecanoyl-[acp] => C-9 Reduced nonaketamide. 18-Carbamoyl-3,5,7,9,11,13,15,17-octaoxooctadecanoyl-[acp] + NADPH + H+ <=> C-9 Reduced nonaketamide + NADP+ (R06642, EC 1.1.1.-). Catalysed by ketoreductase: fabG.
* Malonyl-CoA => 3,5,7,9,11,13,15,17,19-Nonaoxo-eicosanoyl-[acp]. 10 Malonyl-CoA + Acyl-carrier protein <=> 3,5,7,9,11,13,15,17,19-Nonaoxo-eicosanoyl-[acp] + 10 CO2 + 10 CoA (R06643, EC 2.3.1.235, 2.3.1.-). Catalysed by minimal PKS ketosynthase (KS/KS alpha): H4W23_11750; minimal PKS chain-length factor (CLF/KS beta): H4W23_11745; minimal PKS acyl carrier protein: H4W23_11630, H4W23_11715.
* 7,9,12-Decaketide intermediate 1 => 7,9,12-Decaketide intermediate 2. 7,9,12-Decaketide intermediate 1 + NADPH + H+ <=> 7,9,12-Decaketide intermediate 2 + NADP+ (R09263, EC 1.1.1.-). Catalysed by ketoreductase: fabG.
* Acetyl-CoA + Malonyl-CoA => 3,5,7,9,11,13,15-Heptaoxo-hexadecanoyl-[acp]. Acetyl-CoA + 7 Malonyl-CoA + Acyl-carrier protein <=> 3,5,7,9,11,13,15-Heptaoxo-hexadecanoyl-[acp] + 7 CO2 + 7 CoA (R06635, EC 2.3.1.-). Catalysed by minimal PKS ketosynthase (KS/KS alpha): H4W23_11750; minimal PKS chain-length factor (CLF/KS beta): H4W23_11745; minimal PKS acyl carrier protein: H4W23_11630, H4W23_11715.
* Butanoyl-CoA + Malonyl-CoA => 3,5,7,9,11,13,15-Heptaoxo-octadecanoyl-[acp]. Butanoyl-CoA + 7 Malonyl-CoA + Acyl-carrier protein <=> 3,5,7,9,11,13,15-Heptaoxo-octadecanoyl-[acp] + 7 CO2 + 7 CoA (R06637, EC 2.3.1.-). Catalysed by minimal PKS ketosynthase (KS/KS alpha): H4W23_11750; minimal PKS chain-length factor (CLF/KS beta): H4W23_11745; minimal PKS acyl carrier protein: H4W23_11630, H4W23_11715.
* Malonyl-CoA + Propanoyl-CoA => 3,5,7,9,11,13,15,17,19-Nonaoxo-henicosanoyl-[acp]. Propanoyl-CoA + 9 Malonyl-CoA + Acyl-carrier protein <=> 3,5,7,9,11,13,15,17,19-Nonaoxo-henicosanoyl-[acp] + 9 CO2 + 9 CoA (R06644, EC 2.3.1.-). Catalysed by minimal PKS ketosynthase (KS/KS alpha): H4W23_11750; minimal PKS chain-length factor (CLF/KS beta): H4W23_11745; minimal PKS acyl carrier protein: H4W23_11630, H4W23_11715.
* Links 7,9,12-Decaketide intermediate 4 and 7,9,12-Decaketide intermediate 5. 7,9,12-Decaketide intermediate 4 + NADPH + H+ <=> 7,9,12-Decaketide intermediate 5 + NADP+ (R09264, EC 1.1.1.-). Catalysed by ketoreductase: fabG.
* Butanoyl-CoA + Malonyl-CoA => 3,5,7,9,11,13,15,17,19-Nonaoxo-docosanoyl-[acp]. Butanoyl-CoA + 9 Malonyl-CoA + Acyl-carrier protein <=> 3,5,7,9,11,13,15,17,19-Nonaoxo-docosanoyl-[acp] + 9 CO2 + 9 CoA (R06645, EC 2.3.1.-). Catalysed by minimal PKS ketosynthase (KS/KS alpha): H4W23_11750; minimal PKS chain-length factor (CLF/KS beta): H4W23_11745; minimal PKS acyl carrier protein: H4W23_11630, H4W23_11715.

Name of this pathway: Biosynthesis of type II polyketide backbone - Streptomyces gardneri
KEGG pathway sgx01056
Class: Metabolism > Metabolism of terpenoids and polyketides

[Modules complete in this genome]
* Type II polyketide backbone biosynthesis, acyl-CoA + malonyl-CoA => polyketide (M00778)
